DTDP-L-rhamnose biosynthesis in Bifidobacterium callitrichos

Class: Carbohydrate biosynthesis. Proteins placed by automatic annotation (unreviewed entries).

Member: dTDP-4-dehydrorhamnose 3,5-epimerase (EC 5.1.3.13). Genes: rfbC (CPA40_09880, A0A2T3G850)
  dTDP-4-dehydro-6-deoxy-alpha-D-glucose = dTDP-4-dehydro-beta-L-rhamnose [RHEA:16969]
Other members. Genes: CPA40_11055 (A0A2T3G7K2)
